Pathway: methionine cycle/metabolic pathway
Species: Rattus rattus
Database: Rat Genome Database Pathway Ontology annotations
Description: Those metabolic reactions involved in the synthesis (remethylation), utilization and/or degradation of methionine, an essential amino acid for humans. The cycle produces S-adenosylmethionine (AdoMet),  the major methyl donor for proteins, nucleic acids, lipids and other small molecules. The cycle also produces homocysteine (Hcy) which either regenerates methionine via the  remethylation pathway or leads to the synthesis of cysteine and derivatives via the transsulfuration pathway. Homocysteine and folate metabolic pathways are intimately related to the methionine cycle.
Identifier: PW:0000048
Parent terms: is a hydrophobic amino acid metabolic pathway; part of S-adenosylmethionine homeostasis pathway
Evidence codes: ISO sequence orthology

Genes annotated directly (38):
- Ahcy (adenosylhomocysteinase): ISO from SMPDB; ISO PMID:11741948; ISO PMID:23073625
- Amd1 (adenosylmethionine decarboxylase 1): ISO from SMPDB; ISO PMID:2292587; ISO PMID:23073625
- As3mt (arsenite methyltransferase): ISO PMID:11790780
- Asmt (acetylserotonin O-methyltransferase): ISO PMID:12198599
- Bhmt (betaine--homocysteine S-methyltransferase): ISO from SMPDB; ISO PMID:15845641; ISO PMID:23073625
- Carm1 (coactivator associated arginine methyltransferase 1): ISO PMID:15866169
- Comt (catechol-O-methyltransferase): ISO PMID:12584150
- Dnmt1 (DNA methyltransferase 1): ISO from SMPDB; ISO PMID:12473678; ISO PMID:22342103
- Dnmt3a (DNA methyltransferase 3 alpha): ISO PMID:22342103
- Dot1l (DOT1 like histone lysine methyltransferase): ISO PMID:12628190
- Ezh2 (enhancer of zeste 2 polycomb repressive complex 2 subunit): ISO PMID:22194015
- Gamt (guanidinoacetate N-methyltransferase): ISO PMID:15533043
- Gnmt (glycine N-methyltransferase): ISO PMID:22342103
- Hnmt (histamine N-methyltransferase): ISO PMID:11566133
- Kmt5a (lysine methyltransferase 5A): ISO PMID:22194015
- Mat1a (methionine adenosyltransferase 1A): ISO PMID:2292587; ISO PMID:23073625
- Mat2b (methionine adenosyltransferase 2 non-catalytic beta subunit): ISO from SMPDB; ISO PMID:23073625
- Mrm2 (mitochondrial rRNA methyltransferase 2): ISO PMID:11827451
- Mtap (methylthioadenosine phosphorylase): ISO from SMPDB; ISO PMID:2292587
- Mthfr (methylenetetrahydrofolate reductase): ISO from SMPDB; ISO PMID:11933257
- Mtr (5-methyltetrahydrofolate-homocysteine methyltransferase): ISO from SMPDB; ISO PMID:15845641; ISO PMID:20814827
- Mtrr (5-methyltetrahydrofolate-homocysteine methyltransferase reductase): ISO PMID:15979034
- Nnmt (nicotinamide N-methyltransferase): ISO PMID:15922112
- Pcmt1 (protein-L-isoaspartate (D-aspartate) O-methyltransferase): ISO PMID:8263531
- Pnmt (phenylethanolamine N-methyltransferase): ISO PMID:12438084
- Prmt1 (protein arginine methyltransferase 1): ISO PMID:15866169
- Prmt2 (protein arginine methyltransferase 2): ISO PMID:21074527
- Prmt3 (protein arginine methyltransferase 3): ISO PMID:21074527
- Prmt5 (protein arginine methyltransferase 5): ISO PMID:15866169
- Prmt6 (protein arginine methyltransferase 6): ISO PMID:15866169
- Prmt7 (protein arginine methyltransferase 7): ISO PMID:21074527
- Rnmt (RNA guanine-7 methyltransferase): ISO PMID:11472630
- Setd7 (SET domain containing 7, histone lysine methyltransferase): ISO PMID:22194015
- Sms (spermine synthase): ISO PMID:23073625
- Smyd2 (SET and MYND domain containing 2): ISO PMID:22194015
- Srm (spermidine synthase): ISO from SMPDB; ISO PMID:23073625
- Suv39h1 (SUV39H1 histone lysine methyltransferase): ISO PMID:22194015
- Suv39h2 (SUV39H2 histone lysine methyltransferase): ISO PMID:22194015

Genes annotated directly: ISO from SMPDB (8):
Cbs Chdh Cth Il4i1 Mars1 Msrb2 Msrb3 Mtfmt
